Pentose and glucuronate interconversion in Spirosoma foliorum

Class: Carbohydrate metabolism. Proteins placed by automatic annotation (unreviewed entries).

Member: glucuronate isomerase (EC 5.3.1.12). Genes: uxaC (H3H32_05065, A0A7G5GZM9), uxaC (H3H32_05225, A0A7G5GZQ6)
  D-glucuronate = D-fructuronate [RHEA:13049]
  aldehydo-D-galacturonate = keto-D-tagaturonate [RHEA:27702]
Member: mannonate dehydratase (EC 4.2.1.8). Genes: uxuA (H3H32_34450, A0A7G5GVN9), uxuA (H3H32_05220, A0A7G5GZQ5)
  D-mannonate = 2-dehydro-3-deoxy-D-gluconate + H2O [RHEA:20097]
